Glutathione biosynthesis in Novosphingobium piscinae

Class: Sulfur metabolism. Proteins placed by automatic annotation (unreviewed entries).

Sub-pathway: glutathione from L-cysteine and L-glutamate
Step 2 of 2: glutathione synthase (EC 6.3.2.3). Genes: gshB (H7F53_09835, A0A7X1FYR2)
  gamma-L-glutamyl-L-cysteine + glycine + ATP = glutathione + ADP + phosphate + H(+) [RHEA:13557]
